# Phenylalanine metabolism - Marinobacter alkaliphilus
KEGG pathway mall00360
Organism: Marinobacter alkaliphilus (Prokaryotes > Bacteria > other Gammaproteobacteria > Marinobacter)
The steps and any description are KEGG's general ones. This genome's genes are matched to them by orthology.
Class: Metabolism > Amino acid metabolism

## Reactions
  trans-Cinnamate => cis-3-(3-Carboxyethenyl)-3,5-cyclohexadiene-1,2-diol. trans-Cinnamate + Oxygen + NADH + H+ <=> cis-3-(3-Carboxyethenyl)-3,5-cyclohexadiene-1,2-diol + NAD+ (R06783, EC 1.14.12.19). Catalysed by 3-phenylpropionate/trans-cinnamate dioxygenase ferredoxin reductase component: PBN92_01925.
  4-Hydroxy-2-oxopentanoate => Acetaldehyde. Acetaldehyde + Pyruvate <=> 4-Hydroxy-2-oxopentanoate (R00750, EC 4.1.3.39). Catalysed by 4-hydroxy 2-oxovalerate aldolase: dmpG (PBN92_01680), PBN92_14995.
  Acetaldehyde <=> Acetyl-CoA. Acetaldehyde + CoA + NAD+ <=> Acetyl-CoA + NADH + H+ (R00228, EC 1.2.1.10). Catalysed by acetaldehyde dehydrogenase: PBN92_01675.
  Phenylpropanoate => cis-3-(Carboxy-ethyl)-3,5-cyclo-hexadiene-1,2-diol. Phenylpropanoate + Oxygen + NADH + H+ <=> cis-3-(Carboxy-ethyl)-3,5-cyclo-hexadiene-1,2-diol + NAD+ (R06782, EC 1.14.12.19). Catalysed by 3-phenylpropionate/trans-cinnamate dioxygenase ferredoxin reductase component: PBN92_01925.
  Phenylpyruvate <=> L-Phenylalanine. L-Phenylalanine + 2-Oxoglutarate <=> Phenylpyruvate + L-Glutamate (R00694, EC 2.6.1.1, 2.6.1.9). Catalysed by aspartate aminotransferase: PBN92_11465, PBN92_17725; histidinol-phosphate aminotransferase: hisC (PBN92_11510), hisC (PBN92_13510).
  D-Phenylalanine => Phenylpyruvate. D-Phenylalanine + H2O + Quinone <=> Phenylpyruvate + Ammonia + Hydroquinone (R01374, EC 1.4.5.1). Catalysed by D-amino-acid dehydrogenase: PBN92_14270, PBN92_18525.
  2-Phenylacetamide => Phenylacetic acid. 2-Phenylacetamide + H2O <=> Phenylacetic acid + Ammonia (R02540, EC 3.5.1.4). Catalysed by amidase: PBN92_00890, PBN92_05975, PBN92_19605.
  L-Phenylalanine => 2-Phenylacetamide. L-Phenylalanine + Oxygen <=> 2-Phenylacetamide + CO2 (R00698, EC 1.11.1.21). Catalysed by catalase-peroxidase: katG (PBN92_11340).
